Lipoprotein biosynthesis (signal peptide cleavage) in Salmonirosea aquatica

Class: Protein modification. Proteins placed by automatic annotation (unreviewed entries).

Other members. Genes: lspA (GBK04_14580, A0A7C9FQ98)
